Organism: Vaccinium macrocarpon
Source: MapMan bin assignment (PLAZA 5.0)

Genes assigned to this bin (2):
- vmacro08559
- vmacro08560

MapMan bin: Amino acid metabolism > biosynthesis > pyruvate family > pyruvate-derived amino acids > leucine > isopropylmalate isomerase heterodimer > large subunit
Identifier: 4.1.3.2.5.2.1
Parent bin: Amino acid metabolism > biosynthesis > pyruvate family > pyruvate-derived amino acids > leucine > isopropylmalate isomerase heterodimer
